One subsystem of AGORA2 Raoultella ornithinolytica ornithinolytica strain S12, a genome-scale metabolic model of Raoultella ornithinolytica ornithinolytica strain S12, version 2.01: 5 reactions and 10 genes.

1. 2,3-dihydroxybenzoate adenylate synthase, EC 2.7.7.58
   2,3-Dihydroxybenzoate + ATP + H+ => (2,3-Dihydroxybenzoyl)adenylate + Diphosphate  (cytosol)
   Genes: TE10_RS08885

2. Malonate decarboxylase, EC 4.1.1.89
   Malonate + H+ => Acetate + CO2  (cytosol)
   Genes: TE10_RS15790 and unknown gene and TE10_RS15780 and unknown genes and TE10_RS15770 and TE10_RS15785

3. NADPH protein-disulfide oxidoreductase
   NADP+ + Protein dithiol <=> H+ + NADPH + Protein disulfide  (cytosol)
   Genes: TE10_RS04215 or TE10_RS14210

4. Tricarballylate oxidase
   Ubiquinone-8 + Tricarballylate => cis-Aconitate + Ubiquinol-8  (cytosol)
   Genes: TE10_RS09330 and TE10_RS09335

5. Peptide-methionine thioredoxin-disulfide S-oxidoreductase
   H2O + Peptide-L-methionine + Oxidized thioredoxin <=> Peptide-L-methionine (R)-S-oxide + Reduced thioredoxin  (cytosol)
   Genes: TE10_RS12120

Genes: TE10_RS08885, TE10_RS15790, TE10_RS15780, TE10_RS15770, TE10_RS15785, TE10_RS04215, TE10_RS14210, TE10_RS09330, TE10_RS09335, TE10_RS12120

Subsystem: Others